GABAergic synapse - Phocoena sinus (vaquita)
KEGG pathway psiu04727
Organism: Phocoena sinus (vaquita) (Eukaryotes > Animals > Mammals > Artiodactyla)
The steps and any description are KEGG's general ones. This genome's genes are matched to them by orthology.
Class: Organismal Systems > Nervous system

Gamma aminobutyric acid (GABA) is the most abundant inhibitory neurotransmitter in the mammalian central nervous system (CNS). When released in the synaptic cleft, GABA binds to three major classes of receptors: GABAA, GABAB, and GABAC receptors. GABAA and GABAC receptors are ionotropic and mediate fast GABA responses by triggering chloride channel openings, while GABAB receptors are metabotropic and mediate slower GABA responses by activating G-proteins and influencing second messenger systems. GABAA receptors, the major sites for fast inhibitory neurotransmission in the CNS, are regulated by phosphorylation mechanisms, affecting both their functional properties and their cell surface mobility and trafficking. GABA release by the presynaptic terminal is negatively regulated by GABAB autoreceptors, and is cleared from the extracellular space by GABA transporters (GATs) located either on the presynaptic terminal or neighboring glial cells.

Interactions and regulation (reference wiring, genes placed by orthology):
- Key: -> activation, -| inhibition, => induced expression, =| repressed expression, --- binding, -+- dissociation, ..> indirect effect, -/- lost interaction, ... state change.
- TRAK2 --- GABRA3 group (GABRA3, GABRA5, GABRA1, GABRA6, GABRA2, GABRA4, GABRB3, GABRB2, GABRB1, GABRD, GABRE, GABRG3, GABRG2, GABRG1, GABRP, GABRQ, 116741222 [GABRA])
- GABRA3 group --- PLCL1
- GABRA3 group --- HAP1
- GABARAPL2/GABARAP/GABARAPL1 --- GABRA3 group
- GABRA3 group --- NSF
- 4-Aminobutanoate -> GABBR2/GABBR1; GABRA3 group; GABRR3/GABRR2/GABRR1
- GABBR2/GABBR1 -> GNAI3 group (GNAI3, GNAI1, GNAI2, GNB1, GNB2, GNB3, GNB4, GNB5, GNG2, GNG3, GNG4, GNG5, GNG7, GNG8, GNG10, GNG11, GNG12, GNG13, GNGT1, GNGT2, 116744142 [GNAO], 116743126 [GNG5], 116763781 [GNG5], 116744006 [GNG10])
- GNAI3 group -| ADCY1 group (ADCY1, ADCY2, ADCY3, ADCY4, ADCY5, ADCY6, ADCY7, ADCY8, ADCY9); CACNA1A/CACNA1B
- ADCY1 group -> 3',5'-Cyclic AMP
- 3',5'-Cyclic AMP -> PRKACA/PRKACB
- GABRA3 group --- GPHN
- GNAI3 group -> KCNJ6
- GNAI3 group -| CACNA1A group (CACNA1A, CACNA1B, CACNA1C, CACNA1D, CACNA1F, CACNA1S)

Genes:
- GLS (116757190): glutaminase kidney isoform, mitochondrial isoform X1 [K01425; EC 3.5.1.2]
- GLS2 (116760953): glutaminase liver isoform, mitochondrial isoform X1 [K01425; EC 3.5.1.2]
- 116739063: LOW QUALITY PROTEIN: glutamate decarboxylase 1-like [K01580; EC 4.1.1.15]
- GAD2 (116749052): LOW QUALITY PROTEIN: glutamate decarboxylase 2 [K01580; EC 4.1.1.15]
- GAD1 (116756612): glutamate decarboxylase 1 isoform X1 [K01580; EC 4.1.1.15]
- GLUL (116752767): glutamine synthetase isoform X1 [K01915; EC 6.3.1.2]
- PRKCA (116745476): protein kinase C alpha type [K02677; EC 2.7.11.13]
- CACNA1A (116751638): voltage-dependent P/Q-type calcium channel subunit alpha-1A [K04344]
- PRKACA (116751566): cAMP-dependent protein kinase catalytic subunit alpha [K04345; EC 2.7.11.11]
- PRKACB (116754197): cAMP-dependent protein kinase catalytic subunit beta isoform X1 [K04345; EC 2.7.11.11]
- GNG12 (116756875): guanine nucleotide-binding protein G(I)/G(S)/G(O) subunit gamma-12 [K04347]
- 116744142: guanine nucleotide-binding protein G(o) subunit alpha [K04534]
- GNB1 (116764574): guanine nucleotide-binding protein G(I)/G(S)/G(T) subunit beta-1 [K04536]
- GNB2 (116739605): LOW QUALITY PROTEIN: guanine nucleotide-binding protein G(I)/G(S)/G(T) subunit beta-2 [K04537]
- GNB4 (116753308): guanine nucleotide-binding protein subunit beta-4 isoform X1 [K04538]
- GNB5 (116748817): guanine nucleotide-binding protein subunit beta-5 isoform X1 [K04539]
- GNG3 (116758798): guanine nucleotide-binding protein G(I)/G(S)/G(O) subunit gamma-3 [K04540]
- GNG4 (116742043): guanine nucleotide-binding protein G(I)/G(S)/G(O) subunit gamma-4 [K04541]
- 116743126: guanine nucleotide-binding protein G(I)\/G(S)\/G(O) subunit gamma-5-like [K04542]
- GNG5 (116753058): guanine nucleotide-binding protein G(I)/G(S)/G(O) subunit gamma-5 [K04542]
- 116763781: guanine nucleotide-binding protein G(I)\/G(S)\/G(O) subunit gamma-5-like [K04542]
- GNG7 (116752047): guanine nucleotide-binding protein G(I)/G(S)/G(O) subunit gamma-7 [K04543]
- GNG8 (116743417): guanine nucleotide-binding protein G(I)/G(S)/G(O) subunit gamma-8 [K04544]
- 116744006: guanine nucleotide-binding protein G(I)\/G(S)\/G(O) subunit gamma-10-like [K04545]
- GNG10 (116755457): guanine nucleotide-binding protein G(I)/G(S)/G(O) subunit gamma-10 [K04545]
- GNG11 (116759883): guanine nucleotide-binding protein G(I)/G(S)/G(O) subunit gamma-11 isoform X1 [K04546]
- GNG13 (116740969): guanine nucleotide-binding protein G(I)/G(S)/G(O) subunit gamma-13 [K04547]
- GNGT1 (116759589): guanine nucleotide-binding protein G(T) subunit gamma-T1 [K04548]
- GNGT2 (116745853): guanine nucleotide-binding protein G(I)/G(S)/G(O) subunit gamma-T2 [K04549]
- GABBR2 (116755193): gamma-aminobutyric acid type B receptor subunit 2 [K04615]
- GABBR1 (116762593): gamma-aminobutyric acid type B receptor subunit 1 isoform X1 [K04615]
- GNAI3 (116749946): guanine nucleotide-binding protein G(i) subunit alpha [K04630]
- GNAI1 (116759318): guanine nucleotide-binding protein G(i) subunit alpha-1 [K04630]
- GNAI2 (116761812): guanine nucleotide-binding protein G(i) subunit alpha-2 isoform X1 [K04630]
- HAP1 (116745654): huntingtin-associated protein 1 [K04647]
- CACNA1B (116755421): LOW QUALITY PROTEIN: voltage-dependent N-type calcium channel subunit alpha-1B [K04849]
- CACNA1C (116760103): LOW QUALITY PROTEIN: voltage-dependent L-type calcium channel subunit alpha-1C [K04850]
- CACNA1D (116762723): voltage-dependent L-type calcium channel subunit alpha-1D isoform X1 [K04851]
- CACNA1F (116747382): LOW QUALITY PROTEIN: voltage-dependent L-type calcium channel subunit alpha-1F [K04853]
- CACNA1S (116739924): voltage-dependent L-type calcium channel subunit alpha-1S [K04857]
- KCNJ6 (116752719): G protein-activated inward rectifier potassium channel 2 [K05000]
- SLC6A1 (116762935): solute carrier family 6 (neurotransmitter transporter, GABA) member 1 [K05034]
- SLC6A11 (116762239): solute carrier family 6 (neurotransmitter transporter, GABA) member 11 [K05044]
- SLC6A12 (116761069): solute carrier family 6 (neurotransmitter transporter, betaine/GABA) member 12 [K05045]
- SLC6A13 (116760677): solute carrier family 6 (neurotransmitter transporter, GABA) member 13 [K05046]
- 116741222: LOW QUALITY PROTEIN: gamma-aminobutyric acid receptor subunit alpha-5-like [K05175]
- GABRA3 (116747461): gamma-aminobutyric acid receptor subunit alpha-3 isoform X1 [K05175]
- GABRA5 (116749073): gamma-aminobutyric acid receptor subunit alpha-5 [K05175]
- GABRA1 (116751345): gamma-aminobutyric acid receptor subunit alpha-1 isoform X1 [K05175]
- GABRA6 (116751396): gamma-aminobutyric acid receptor subunit alpha-6 [K05175]
- GABRA2 (116754229): gamma-aminobutyric acid receptor subunit alpha-2 isoform X1 [K05175]
- GABRA4 (116754263): gamma-aminobutyric acid receptor subunit alpha-4 isoform X1 [K05175]
- GABRB3 (116750004): gamma-aminobutyric acid receptor subunit beta-3 isoform X1 [K05181]
- GABRB2 (116751382): gamma-aminobutyric acid receptor subunit beta-2 isoform X1 [K05181]
- GABRB1 (116754137): gamma-aminobutyric acid receptor subunit beta-1 isoform X1 [K05181]
- GABRD (116763887): gamma-aminobutyric acid receptor subunit delta [K05184]
- GABRE (116747809): gamma-aminobutyric acid receptor subunit epsilon [K05185]
- GABRG3 (116749807): gamma-aminobutyric acid receptor subunit gamma-3 [K05186]
- GABRG2 (116751267): gamma-aminobutyric acid receptor subunit gamma-2 isoform X1 [K05186]
- GABRG1 (116754257): gamma-aminobutyric acid receptor subunit gamma-1 [K05186]
- GABRP (116751761): gamma-aminobutyric acid receptor subunit pi isoform X1 [K05189]
- GABRR3 (116753391): gamma-aminobutyric acid receptor subunit rho-3 [K05190]
- GABRR2 (116763181): gamma-aminobutyric acid receptor subunit rho-2 [K05190]
- GABRR1 (116763512): gamma-aminobutyric acid receptor subunit rho-1 [K05190]
- GABRQ (116747990): gamma-aminobutyric acid receptor subunit theta [K05192]
- SRC (116740153): proto-oncogene tyrosine-protein kinase Src [K05704; EC 2.7.10.2]
- NSF (116745031): LOW QUALITY PROTEIN: vesicle-fusing ATPase [K06027; EC 3.6.4.6]
- GNB3 (116760197): guanine nucleotide-binding protein G(I)/G(S)/G(T) subunit beta-3 [K07825]
- GNG2 (116748861): guanine nucleotide-binding protein G(I)/G(S)/G(O) subunit gamma-2 isoform X1 [K07826]
- ADCY1 (116759445): adenylate cyclase type 1 [K08041; EC 4.6.1.1]
- ADCY2 (116752275): adenylate cyclase type 2 [K08042; EC 4.6.1.1]
- ADCY3 (116764233): adenylate cyclase type 3 isoform X1 [K08043; EC 4.6.1.1]
- ADCY4 (116749116): adenylate cyclase type 4 isoform X1 [K08044; EC 4.6.1.1]
- ADCY5 (116753224): adenylate cyclase type 5 [K08045; EC 4.6.1.1]
- ADCY6 (116760787): adenylate cyclase type 6 isoform X1 [K08046; EC 4.6.1.1]
- ADCY7 (116744731): adenylate cyclase type 7 [K08047; EC 4.6.1.1]
- ADCY8 (116742406): adenylate cyclase type 8 [K08048; EC 4.6.1.1]
- ADCY9 (116740403): adenylate cyclase type 9 [K08049; EC 4.6.1.1]
- GABARAPL2 (116744355): GABA(A) receptor-associated protein [K08341]
- GABARAP (116745232): GABA(A) receptor-associated protein [K08341]
- GABARAPL1 (116760557): GABA(A) receptor-associated protein [K08341]
- ABAT (116739783): 4-aminobutyrate aminotransferase, mitochondrial [K13524; EC 2.6.1.19, 2.6.1.22]
- SLC38A3 (116762801): solute carrier family 38 (sodium-coupled neutral amino acid transporter), member 3 [K13576]
- SLC38A2 (116760992): solute carrier family 38 (sodium-coupled neutral amino acid transporter), member 2 [K14207]
- SLC38A1 (116760993): solute carrier family 38 (sodium-coupled neutral amino acid transporter), member 1 [K14990]
- SLC38A5 (116747546): solute carrier family 38 (sodium-coupled neutral amino acid transporter), member 5 [K14992]
- SLC32A1 (116740842): vesicular inhibitory amino acid transporter [K15015]
- TRAK2 (116756559): trafficking kinesin-binding protein 2 [K15374]
- PLCL1 (116756953): inactive phospholipase C-like protein 1 isoform X1 [K15375]
- GPHN (116749349): gephyrin isoform X1 [K15376; EC 2.10.1.1, 2.7.7.75]
- PRKCB (116739537): protein kinase C beta type isoform X1 [K19662; EC 2.7.11.13]
- PRKCG (116743766): protein kinase C gamma type [K19663; EC 2.7.11.13]
- SLC12A5 (116740768): solute carrier family 12 (potassium/chloride transporter), member 5 [K23967]
